SULT1E1
Organism: Homo sapiens
Evidence: text mining, prediction, high-throughput screens or automatic expansion of pathway diagrams; not curated as such by hand
Identifier: P49888
Protein name: Sulfotransferase 1E1

Text-mined or predicted regulation:
- AHR (Aryl hydrocarbon receptor) induces transcription of SULT1E1 [ExTRI; PMID 21828262]
- AR (Androgen receptor) induces transcription of SULT1E1 [GEREDB; PMID 10067824]
- HNF4A (Hepatocyte nuclear factor 4-alpha) induces transcription of SULT1E1 [ExTRI, JASPAR, PAZAR, DoRothEA confidence C; PMID 21764778]
- NFKB1 complex induces transcription of SULT1E1 [ExTRI; PMID 12757742]
- NFKB1+NFKB2 complex induces transcription of SULT1E1 [ExTRI; PMID 12757742]
- NFKB1+REL complex induces transcription of SULT1E1 [ExTRI; PMID 12757742]
- NFKB1+RELA complex induces transcription of SULT1E1 [ExTRI; PMID 12757742]
- NFKB1+RELB complex induces transcription of SULT1E1 [ExTRI; PMID 12757742]
- NFKB2 complex induces transcription of SULT1E1 [ExTRI; PMID 12757742]
- NFKB2+REL complex induces transcription of SULT1E1 [ExTRI; PMID 12757742]
- NFKB2+RELA complex induces transcription of SULT1E1 [ExTRI; PMID 12757742]
- NFKB2+RELB complex induces transcription of SULT1E1 [ExTRI; PMID 12757742]
- NR1I2 (Nuclear receptor subfamily 1 group I member 2) induces transcription of SULT1E1 [ExTRI; PMID 21764778]
- REL complex induces transcription of SULT1E1 [ExTRI; PMID 12757742]
- RELA complex induces transcription of SULT1E1 [ExTRI; PMID 12757742]
- RELA (Transcription factor p65) induces transcription of SULT1E1 [ExTRI; PMID 12757742]
- RELA+RELB complex induces transcription of SULT1E1 [ExTRI; PMID 12757742]
- RELB complex induces transcription of SULT1E1 [ExTRI; PMID 12757742]
- REL+RELA complex induces transcription of SULT1E1 [ExTRI; PMID 12757742]
- REL+RELB complex induces transcription of SULT1E1 [ExTRI; PMID 12757742]
- TP63 (Tumor protein 63) induces transcription of SULT1E1 [ExTRI; PMID 12757742]
- Transcription factors without a cited paper, each regulates transcription of SULT1E1: CEBPA, CTCF, FOXA1, GATA2, GATA3, TAL1 [PAZAR, DoRothEA confidence D]; EP300 [ENCODE-distal]